Pathway: Selenocompound metabolism - Roseicyclus marinus
KEGG pathway rmai00450
Organism: Roseicyclus marinus (Prokaryotes > Bacteria > Alphaproteobacteria > Roseicyclus)
Genes are placed on KEGG's reference pathway by orthology. The organism may not use every step.
Class: Metabolism > Metabolism of other amino acids

Reactions
- L-Selenocysteine => L-Alanine + Hydrogen selenide. L-Selenocysteine + Reduced acceptor <=> Hydrogen selenide + L-Alanine + Acceptor (R03599, EC 4.4.1.16). Catalysed by cysteine desulfurase / selenocysteine lyase: MACH21_15480.
- Selenate => Adenylyl selenate. ATP + Selenate <=> Diphosphate + Adenylyl selenate (R04929, EC 2.7.7.4). Catalysed by sulfate adenylyltransferase: sopT (MACH21_22760).
- L-Selenocysteine => L-Selenocystathionine. O-Phosphorylhomoserine + L-Selenocysteine <=> L-Selenocystathionine + Orthophosphate (R04944, EC 2.5.1.48). Catalysed by cystathionine gamma-synthase: MACH21_16070.
- L-Selenocystathionine => Selenohomocysteine. L-Selenocystathionine + H2O <=> Selenohomocysteine + Ammonia + Pyruvate (R04941, EC 4.4.1.13). Catalysed by cysteine-S-conjugate beta-lyase: patB (MACH21_30430).
- Selenohomocysteine => L-Selenomethionine. Selenohomocysteine + 5-Methyltetrahydropteroyltri-L-glutamate <=> L-Selenomethionine + Tetrahydropteroyltri-L-glutamate (R09365, EC 2.1.1.13, 2.1.1.14). Catalysed by 5-methyltetrahydrofolate--homocysteine methyltransferase: MACH21_14830, MACH21_17720; 5-methyltetrahydropteroyltriglutamate--homocysteine methyltransferase: MACH21_25480.
- L-Selenomethionine => Selenomethionyl-tRNA(Met). ATP + L-Selenomethionine + tRNA(Met) <=> AMP + Diphosphate + Selenomethionyl-tRNA(Met) (R04773, EC 6.1.1.10). Catalysed by methionyl-tRNA synthetase: metG (MACH21_07050).
- L-Selenocysteine => L-Selenocystathionine. O-Succinyl-L-homoserine + L-Selenocysteine <=> L-Selenocystathionine + Succinate (R04946, EC 2.5.1.48). Catalysed by cystathionine gamma-synthase: MACH21_16070.
- Selenite => Hydrogen selenide. Hydrogen selenide + 3 NADP+ + 3 H2O <=> Selenite + 3 NADPH + 5 H+ (R03596, EC 1.8.1.9). Catalysed by thioredoxin reductase (NADPH): trxB (MACH21_22750).
- Methylselenic acid => Methaneselenol. 2 NADPH + 2 H+ + Methylselenic acid <=> 2 NADP+ + 2 H2O + Methaneselenol (R09372, EC 1.8.1.9). Catalysed by thioredoxin reductase (NADPH): trxB.

Compounds on the reference map, across all species
Protein; L-Alanine; Hydrogen selenide; Dimethyl selenide; Selenophosphoric acid; L-Selenomethionine; Selenomethionyl-tRNA(Met); Selenite; Adenylyl selenate; L-Selenocysteine; Se-Methyl-L-selenocysteine; Se-Methylselenomethionine; gamma-Glutamyl-Se-methylselenocysteine; Selenate; Selenohomocysteine; L-Selenocystathionine; Methaneselenol; L-Seryl-tRNA(Sec); L-Selenocysteinyl-tRNA(Sec); O-Phosphoseryl-tRNA(Sec); Selenodiglutathione; Glutathioselenol; Trimethylselenonium; 1-Methylseleno-N-acetyl-D-galactosamine; Methylselenic acid; Methylselenopyruvate; Methylselenocysteine Se-oxide
